Organism: Lentzea alba. Proteins placed by automatic annotation (unreviewed entries).

Sub-pathway: 4-amino-2-methyl-5-diphosphomethylpyrimidine from 5-amino-1-(5-phospho-D-ribosyl)imidazole
Step 2 of 3: hydroxymethylpyrimidine kinase (EC 2.7.1.49); phosphooxymethylpyrimidine kinase (EC 2.7.4.7). Genes: thiD (G7043_10750, A0A7C9RPY4)
  4-amino-5-hydroxymethyl-2-methylpyrimidine + ATP = 4-amino-2-methyl-5-(phosphooxymethyl)pyrimidine + ADP + H(+) [RHEA:23096]
  4-amino-2-methyl-5-(phosphooxymethyl)pyrimidine + ATP = 4-amino-2-methyl-5-(diphosphooxymethyl)pyrimidine + ADP [RHEA:19893]

Sub-pathway: thiamine phosphate from 4-amino-2-methyl-5-diphosphomethylpyrimidine and 4-methyl-5-(2-phosphoethyl)-thiazole
Step 1 of 1: thiamine phosphate synthase (EC 2.5.1.3). Genes: thiE (G7043_10800, A0A7C9VMU0)
  2-[(2R,5Z)-2-carboxy-4-methylthiazol-5(2H)-ylidene]ethyl phosphate + 4-amino-2-methyl-5-(diphosphooxymethyl)pyrimidine + 2 H(+) = thiamine phosphate + CO2 + diphosphate [RHEA:47844]
  4-methyl-5-(2-phosphooxyethyl)-thiazole + 4-amino-2-methyl-5-(diphosphooxymethyl)pyrimidine + H(+) = thiamine phosphate + diphosphate [RHEA:22328]
  2-(2-carboxy-4-methylthiazol-5-yl)ethyl phosphate + 4-amino-2-methyl-5-(diphosphooxymethyl)pyrimidine + 2 H(+) = thiamine phosphate + CO2 + diphosphate [RHEA:47848]

Sub-pathway: thiamine diphosphate from thiamine phosphate
Step 1 of 1: thiamine-phosphate kinase (EC 2.7.4.16). Genes: thiL (G7043_02275, A0A7C9VJY1)
  thiamine phosphate + ATP = thiamine diphosphate + ADP [RHEA:15913]

Not placed at a step:
Member: phosphomethylpyrimidine synthase (EC 4.1.99.17). Genes: thiC (G7043_10745, A0A7C9RSA7)
  5-amino-1-(5-phospho-beta-D-ribosyl)imidazole + S-adenosyl-L-methionine = 4-amino-2-methyl-5-(phosphooxymethyl)pyrimidine + CO + 5'-deoxyadenosine + formate + L-methionine + 3 H(+) [RHEA:24840]
Member: thiazole synthase (EC 2.8.1.10). Genes: thiG (G7043_10785, A0A7C9RP24)
  [ThiS sulfur-carrier protein]-C-terminal-Gly-aminoethanethioate + 2-iminoacetate + 1-deoxy-D-xylulose 5-phosphate = [ThiS sulfur-carrier protein]-C-terminal Gly-Gly + 2-[(2R,5Z)-2-carboxy-4-methylthiazol-5(2H)-ylidene]ethyl phosphate + 2 H2O + H(+) [RHEA:26297]

Pathway: thiamine diphosphate biosynthesis (cofactor biosynthesis) in Lentzea alba.
